7,8-dihydroneopterin triphosphate biosynthesis in Haematobacter genomosp. 1

Class: Cofactor biosynthesis. Proteins placed by automatic annotation (unreviewed entries).

Sub-pathway: 7,8-dihydroneopterin triphosphate from GTP
Step 1 of 1: GTP cyclohydrolase I (EC 3.5.4.16). Genes: folE2 (CDV49_04280, A0A212AEY2)
  GTP + H2O = 7,8-dihydroneopterin 3'-triphosphate + formate + H(+) [RHEA:17473]
